# Porphyrin metabolism - Xenorhabdus stockiae
KEGG pathway xsk00860
Organism: Xenorhabdus stockiae (Prokaryotes > Bacteria > Enterobacteria > Xenorhabdus)
Derived from the reference map by orthology, which does not show that the pathway is active here.
Only part of this genome's gene assignments is listed here.
Class: Metabolism > Metabolism of cofactors and vitamins

Heme biosynthesis, plants and bacteria, glutamate => heme (module M00121, complete in this genome):
Step 1: L-Glutamate => L-Glutamyl-tRNA(Glu). tRNA(Glu) + L-Glutamate + ATP <=> L-Glutamyl-tRNA(Glu) + Diphosphate + AMP (R05578, EC 6.1.1.17). Catalysed by glutamyl-tRNA synthetase: gltX (AB0856_001258).
Step 2: L-Glutamyl-tRNA(Glu) => (S)-4-Amino-5-oxopentanoate. L-Glutamyl-tRNA(Glu) + NADPH + H+ <=> (S)-4-Amino-5-oxopentanoate + tRNA(Glu) + NADP+ (R04109, EC 1.2.1.70). Catalysed by glutamyl-tRNA reductase: hemA (AB0856_001833).
Step 3: (S)-4-Amino-5-oxopentanoate => 5-Aminolevulinate. Reaction R02272.
Step 4: 5-Aminolevulinate => Porphobilinogen. 2 5-Aminolevulinate <=> Porphobilinogen + 2 H2O (R00036, EC 4.2.1.24). Catalysed by porphobilinogen synthase: hemB (AB0856_003369).
Step 5: Porphobilinogen => Hydroxymethylbilane. 4 Porphobilinogen + H2O <=> Hydroxymethylbilane + 4 Ammonia (R00084, EC 2.5.1.61). Catalysed by hydroxymethylbilane synthase: hemC (AB0856_003742).
Step 6: Hydroxymethylbilane => Uroporphyrinogen III. Hydroxymethylbilane <=> Uroporphyrinogen III + H2O (R03165, EC 4.2.1.75). Catalysed by uroporphyrinogen-III synthase: hemD (AB0856_003743).
Step 7: Uroporphyrinogen III => Coproporphyrinogen III. Uroporphyrinogen III <=> Coproporphyrinogen III + 4 CO2 (R03197, EC 4.1.1.37). Catalysed by uroporphyrinogen decarboxylase: hemE (AB0856_000390).
Step 8: Coproporphyrinogen III => Protoporphyrinogen IX. Coproporphyrinogen III + Oxygen <=> Protoporphyrinogen IX + 2 CO2 + 2 H2O (R03220, EC 1.3.3.3). Catalysed by coproporphyrinogen III oxidase: hemF (AB0856_001236). Alternatively: Coproporphyrinogen III + 2 S-Adenosyl-L-methionine <=> Protoporphyrinogen IX + 2 CO2 + 2 L-Methionine + 2 5'-Deoxyadenosine (R06895, EC 1.3.98.3). Catalysed by oxygen-independent coproporphyrinogen III oxidase: hemN (AB0856_000191).
Step 9: Protoporphyrinogen IX => Protoporphyrin. Protoporphyrinogen IX + 3 Quinone <=> Protoporphyrin + 3 Hydroquinone (R09489, EC 1.3.5.3). Catalysed by menaquinone-dependent protoporphyrinogen oxidase: hemG (AB0856_000777).
Step 10: Protoporphyrin => Heme. Protoporphyrin + Fe2+ <=> Heme + 2 H+ (R00310, EC 4.98.1.1). Catalysed by protoporphyrin/coproporphyrin ferrochelatase: hemH (AB0856_003320).

Siroheme biosynthesis, glutamyl-tRNA => siroheme (module M00846, partly present):
Step 1: L-Glutamyl-tRNA(Glu) => (S)-4-Amino-5-oxopentanoate. Reaction R04109 (hemA), as in step 2 of module M00121.
Step 2: (S)-4-Amino-5-oxopentanoate => 5-Aminolevulinate. Reaction R02272.
Step 3: 5-Aminolevulinate => Porphobilinogen. Reaction R00036 (hemB), as in step 4 of module M00121.
Step 4: Porphobilinogen => Hydroxymethylbilane. Reaction R00084 (hemC), as in step 5 of module M00121.
Step 5: Hydroxymethylbilane => Uroporphyrinogen III. Reaction R03165 (hemD), as in step 6 of module M00121.
Step 6: Uroporphyrinogen III => Precorrin 2. 2 S-Adenosyl-L-methionine + Uroporphyrinogen III <=> 2 S-Adenosyl-L-homocysteine + Precorrin 2 (R03194, EC 2.1.1.107). Catalysed by uroporphyrin-III C-methyltransferase / precorrin-2 dehydrogenase / sirohydrochlorin ferrochelatase: cysG (AB0856_003419); uroporphyrin-III C-methyltransferase: cobA (AB0856_002104); uroporphyrin-III C-methyltransferase: hemX (AB0856_003744).
Step 7: Precorrin 2 => Sirohydrochlorin. Precorrin 2 + NAD+ <=> Sirohydrochlorin + NADH + H+ (R03947, EC 1.3.1.76). Catalysed by uroporphyrin-III C-methyltransferase / precorrin-2 dehydrogenase / sirohydrochlorin ferrochelatase: cysG.
Step 8: Sirohydrochlorin => Siroheme. Siroheme + 2 H+ <=> Fe2+ + Sirohydrochlorin (R02864, EC 4.99.1.4). Catalysed by uroporphyrin-III C-methyltransferase / precorrin-2 dehydrogenase / sirohydrochlorin ferrochelatase: cysG.

Cobalamin biosynthesis, cobyrinate a,c-diamide => cobalamin (module M00122, partly present):
Step 1: Cob(II)yrinate a,c diamide => Adenosyl cobyrinate a,c diamide. 2 ATP + 2 Cob(II)yrinate a,c diamide + [Reduced NADPH---hemoprotein reductase] <=> 2 Triphosphate + 2 Adenosyl cobyrinate a,c diamide + [Oxidized NADPH---hemoprotein reductase] (R12184, EC 2.5.1.17). Catalysed by cob(I)alamin adenosyltransferase: cobO (AB0856_002152).
Step 2: Adenosyl cobyrinate a,c diamide => Adenosyl cobyrinate hexaamide. Reaction R05225.
Step 3: Adenosyl cobyrinate hexaamide => Adenosyl cobinamide. Reaction R07302.
Step 4: Adenosyl cobinamide => Adenosyl cobinamide phosphate. Adenosyl cobinamide + ATP <=> Adenosyl cobinamide phosphate + ADP (R05221, EC 2.7.1.156). Catalysed by adenosylcobinamide kinase / adenosylcobinamide-phosphate guanylyltransferase: cobU (AB0856_001055). Alternatively: Adenosyl cobinamide + GTP <=> Adenosyl cobinamide phosphate + GDP (R06558, EC 2.7.1.156). Catalysed by adenosylcobinamide kinase / adenosylcobinamide-phosphate guanylyltransferase: cobU.
Step 5: Adenosyl cobinamide phosphate => Adenosine-GDP-cobinamide. Adenosyl cobinamide phosphate + GTP <=> Adenosine-GDP-cobinamide + Diphosphate (R05222, EC 2.7.7.62). Catalysed by adenosylcobinamide kinase / adenosylcobinamide-phosphate guanylyltransferase: cobU.
Step 6: New starting compound: Dimethylbenzimidazole => N1-(5-Phospho-alpha-D-ribosyl)-5,6-dimethylbenzimidazole. Nicotinate D-ribonucleotide + Dimethylbenzimidazole <=> Nicotinate + N1-(5-Phospho-alpha-D-ribosyl)-5,6-dimethylbenzimidazole + H+ (R04148, EC 2.4.2.21). Catalysed by nicotinate-nucleotide--dimethylbenzimidazole phosphoribosyltransferase: cobT (AB0856_001057).
Step 7: N1-(5-Phospho-alpha-D-ribosyl)-5,6-dimethylbenzimidazole => alpha-Ribazole. Reaction R04594.
Step 8: Adenosine-GDP-cobinamide + alpha-Ribazole => Cobamide coenzyme. Cobamide coenzyme + GMP <=> Adenosine-GDP-cobinamide + alpha-Ribazole (R05223, EC 2.7.8.26). Catalysed by adenosylcobinamide-GDP ribazoletransferase: cobS (AB0856_001056).

Further reactions:
  Cobalt-precorrin 5A => Cobalt-precorrin 5B. Cobalt-precorrin 5A + H2O <=> Cobalt-precorrin 5B + Acetaldehyde (R07772, EC 3.7.1.12). Catalysed by cobalt-precorrin 5A hydrolase: cbiG (AB0856_002096).
  Cobalt-precorrin 5B => Cobalt-precorrin 6. Cobalt-precorrin 5B + S-Adenosyl-L-methionine <=> Cobalt-precorrin 6 + S-Adenosyl-L-homocysteine (R07773, EC 2.1.1.195). Catalysed by cobalt-precorrin-5B (C1)-methyltransferase: cbiD (AB0856_002100).
  Coproporphyrin III => Fe-coproporphyrin III. Fe-coproporphyrin III + 2 H+ <=> Coproporphyrin III + Fe2+ (R11329, EC 4.99.1.9). Catalysed by protoporphyrin/coproporphyrin ferrochelatase: hemH.
  Cob(I)yrinate a,c diamide => Adenosyl cobyrinate a,c diamide. Cob(I)yrinate a,c diamide + ATP <=> Adenosyl cobyrinate a,c diamide + Triphosphate (R05220, EC 2.5.1.17). Catalysed by cob(I)alamin adenosyltransferase: cobO.
  Uroporphyrinogen I => Coproporphyrinogen I. Uroporphyrinogen I <=> Coproporphyrinogen I + 4 CO2 (R04972, EC 4.1.1.37). Catalysed by uroporphyrinogen decarboxylase: hemE.
  Fe2+ => Fe3+. Oxygen + 4 Fe2+ + 4 H+ <=> 4 Fe3+ + 2 H2O (R00078, EC 1.16.3.1). Catalysed by bacterioferritin: bfr (AB0856_003826).
  Heme => Heme O. Heme + H2O + trans,trans-Farnesyl diphosphate <=> Heme O + Diphosphate (R07411, EC 2.5.1.141). Catalysed by heme o synthase: cyoE (AB0856_003360).
  Cob(I)alamin => Cobamide coenzyme. ATP + Cob(I)alamin <=> Triphosphate + Cobamide coenzyme (R01492, EC 2.5.1.17). Catalysed by cob(I)alamin adenosyltransferase: cobO.
  L-Threonine O-3-phosphate => D-1-Aminopropan-2-ol O-phosphate. L-Threonine O-3-phosphate <=> D-1-Aminopropan-2-ol O-phosphate + CO2 (R06530, EC 4.1.1.81). Catalysed by threonine-phosphate decarboxylase: cobD (AB0856_002105).
  Cobinamide => Adenosyl cobinamide. ATP + Cobinamide <=> Triphosphate + Adenosyl cobinamide (R07268, EC 2.5.1.17). Catalysed by cob(I)alamin adenosyltransferase: cobO.

Modules complete in this genome:
  Heme biosynthesis, plants and bacteria, glutamate => heme (M00121)
